MapMan bin: Nutrient uptake > sulfur assimilation > sulfate assimilation > Fd-dependent sulfite reductase (SIR)
Species: Zea mays
Database: MapMan bin assignment (PLAZA 5.0)
Identifier: 25.2.1.4
Parent bin: Nutrient uptake > sulfur assimilation > sulfate assimilation

Genes assigned to this bin (1):
- LOC542221 (sulfite reductase1)
